# Bacterial secretion system - Mucilaginibacter gotjawali
KEGG pathway mgot03070
Organism: Mucilaginibacter gotjawali (Prokaryotes > Bacteria > Bacteroidota > Mucilaginibacter)
Genes are placed on KEGG's reference pathway by orthology. The organism may not use every step.
Class: Environmental Information Processing > Membrane transport

Genes:
- tolC_1 (MgSA37_02725): Outer membrane protein TolC precursor [K12340]
- MgSA37_03296: Outer membrane efflux protein [K12340]
- MgSA37_02576: outer membrane channel protein [K12340]
- bepC_1 (MgSA37_00513): Outer membrane efflux protein BepC precursor [K12340]
- MgSA37_01638: Outer membrane efflux protein [K12340]
- MgSA37_02766: Outer membrane efflux protein [K12340]
- MgSA37_03452: bifunctional preprotein translocase subunit SecD/SecF [K12257]
- MgSA37_04321: preprotein translocase subunit SecG [K03075]
- MgSA37_01048: preprotein translocase subunit SecY [K03076]
- MgSA37_03471: preprotein translocase subunit YajC [K03210]
- yidC (MgSA37_03407): Membrane protein insertase YidC [K03217]
- MgSA37_04334: twin arginine translocase protein A [K03116]
- MgSA37_04335: twin arginine translocase protein A [K03116]
- tatC (MgSA37_00315): Sec-independent protein translocase protein TatC [K03118]
